Hexose metabolism in Geodermatophilus obscurus

Class: Carbohydrate metabolism. Proteins placed by automatic annotation (unreviewed entries).

Member: aldose 1-epimerase (EC 5.1.3.3). Genes: SAMN05660359_01119 (A0A1I5DX36)
  alpha-D-glucose = beta-D-glucose [RHEA:10264]
